Clusters of the STRING functional association network
Organism: Giardia lamblia ATCC 50803

KEAP1-NFE2L2 pathway, and Ubiquitin homologues: GL50803_115830, GL50803_27059, GL50803_88071, GL50803_6589, GL50803_7950, GL50803_13127, GL50803_91643, GL50803_9116, GL50803_8389, GL50803_21331, GL50803_13777, GL50803_24425, GL50803_13427, GL50803_11434, GL50803_10361, GL50803_15270, GL50803_15126, GL50803_86683, GL50803_94658, GL50803_16823, GL50803_7962, GL50803_9824, GL50803_11486, GL50803_1995, GL50803_14241, GL50803_21622, GL50803_16549, GL50803_7110, GL50803_17106, GL50803_3209, GL50803_17329, GL50803_3994, GL50803_16929, GL50803_8189, GL50803_2980, GL50803_4365, GL50803_33166, GL50803_14785, GL50803_16298, GL50803_16924, GL50803_13756, GL50803_15604, GL50803_16659, GL50803_12949, GL50803_15099, GL50803_7896, GL50803_16065, GL50803_3279, GL50803_12885, GL50803_8731, GL50803_16867, GL50803_17625, GL50803_5665, GL50803_8217, GL50803_4331, GL50803_6563, GL50803_14497, GL50803_113554
Proteasome, and Ubiquitin homologues: GL50803_115830, GL50803_27059, GL50803_88071, GL50803_6589, GL50803_7950, GL50803_13127, GL50803_91643, GL50803_9116, GL50803_8389, GL50803_21331, GL50803_24425, GL50803_13427, GL50803_11434, GL50803_10361, GL50803_15270, GL50803_86683, GL50803_16823, GL50803_7962, GL50803_9824, GL50803_11486, GL50803_1995, GL50803_21622, GL50803_16549, GL50803_7110, GL50803_17106, GL50803_3209, GL50803_16929, GL50803_8189, GL50803_2980, GL50803_4365, GL50803_33166, GL50803_16298, GL50803_16924, GL50803_13756, GL50803_15604, GL50803_16659, GL50803_12949, GL50803_15099, GL50803_7896, GL50803_17625, GL50803_5665, GL50803_8217, GL50803_4331, GL50803_14497, GL50803_113554
Proteasome, and Ubiquitin homologues: GL50803_115830, GL50803_27059, GL50803_88071, GL50803_6589, GL50803_7950, GL50803_13127, GL50803_91643, GL50803_21331, GL50803_13427, GL50803_11434, GL50803_15270, GL50803_86683, GL50803_16823, GL50803_7962, GL50803_9824, GL50803_11486, GL50803_1995, GL50803_21622, GL50803_7110, GL50803_17106, GL50803_3209, GL50803_16929, GL50803_8189, GL50803_2980, GL50803_4365, GL50803_33166, GL50803_16298, GL50803_16924, GL50803_13756, GL50803_15604, GL50803_16659, GL50803_12949, GL50803_15099, GL50803_7896, GL50803_5665, GL50803_4331, GL50803_14497, GL50803_113554
Proteasome: GL50803_27059, GL50803_7950, GL50803_13127, GL50803_91643, GL50803_21331, GL50803_11434, GL50803_86683, GL50803_16823, GL50803_7962, GL50803_9824, GL50803_11486, GL50803_1995, GL50803_17106, GL50803_3209, GL50803_2980, GL50803_4365, GL50803_33166, GL50803_16924, GL50803_13756, GL50803_15604, GL50803_16659, GL50803_12949, GL50803_15099, GL50803_7896, GL50803_4331, GL50803_14497, GL50803_113554
Proteasome complex: GL50803_27059, GL50803_7950, GL50803_13127, GL50803_11434, GL50803_86683, GL50803_16823, GL50803_7962, GL50803_11486, GL50803_17106, GL50803_2980, GL50803_4365, GL50803_33166, GL50803_16924, GL50803_13756, GL50803_15604, GL50803_12949, GL50803_15099, GL50803_7896
SCF(Skp2)-mediated degradation of p27/p21: GL50803_91643, GL50803_21331, GL50803_9824, GL50803_1995, GL50803_3209, GL50803_16659, GL50803_4331, GL50803_14497, GL50803_113554
Zinc-binding ribosomal protein, and Ubiquitin-associated domain: GL50803_6589, GL50803_15270, GL50803_21622, GL50803_16298, GL50803_5665
Mixed, incl. Ovarian tumor domain proteases, and Response to topologically incorrect protein: GL50803_13777, GL50803_15126, GL50803_94658, GL50803_14241, GL50803_17329, GL50803_3994, GL50803_14785, GL50803_16065, GL50803_12885, GL50803_8731, GL50803_16867
Ubiquitin binding, and Ovarian tumor domain proteases: GL50803_13777, GL50803_94658, GL50803_3994, GL50803_14785, GL50803_12885, GL50803_16867
RAC2 GTPase cycle, and Response to topologically incorrect protein: GL50803_15126, GL50803_14241, GL50803_17329, GL50803_16065, GL50803_8731
Ubiquitin-conjugating enzyme E2, and Protein sumoylation: GL50803_15162, GL50803_11930, GL50803_8432, GL50803_8241, GL50803_10261, GL50803_5921, GL50803_3171, GL50803_3978, GL50803_9155, GL50803_31576, GL50803_10661, GL50803_4083, GL50803_6288, GL50803_6524, GL50803_7760, GL50803_95918, GL50803_27543, GL50803_9850, GL50803_8843, GL50803_8638, GL50803_12950, GL50803_27055, GL50803_24068, GL50803_2876, GL50803_4897
Ubiquitin-conjugating enzyme E2, and Protein sumoylation: GL50803_11930, GL50803_8432, GL50803_8241, GL50803_10261, GL50803_5921, GL50803_3171, GL50803_3978, GL50803_31576, GL50803_10661, GL50803_4083, GL50803_6288, GL50803_6524, GL50803_7760, GL50803_9850, GL50803_8843, GL50803_8638, GL50803_12950, GL50803_27055, GL50803_24068, GL50803_2876
Ubiquitin-conjugating enzyme E2, and Protein neddylation: GL50803_8432, GL50803_8241, GL50803_5921, GL50803_3171, GL50803_3978, GL50803_31576, GL50803_10661, GL50803_4083, GL50803_6524, GL50803_8843, GL50803_8638, GL50803_27055
Protein neddylation, and Ubiquitin-activating enzyme E1, inactive adenylation domain, subdomain 1: GL50803_8241, GL50803_3171, GL50803_31576, GL50803_10661, GL50803_4083, GL50803_8843
Protein sumoylation: GL50803_11930, GL50803_10261, GL50803_6288, GL50803_7760, GL50803_24068
Mixed, incl. Intraciliary transport particle, and FCERI mediated MAPK activation: GL50803_14713, GL50803_15428, GL50803_11895, GL50803_17586, GL50803_5188, GL50803_17285, GL50803_8146, GL50803_11100, GL50803_17543, GL50803_111967, GL50803_9098, GL50803_17223, GL50803_17251, GL50803_102813, GL50803_8944, GL50803_8508, GL50803_14807, GL50803_10703, GL50803_9750, GL50803_137684, GL50803_14100, GL50803_87817, GL50803_16709, GL50803_16707, GL50803_5879, GL50803_16547, GL50803_17105, GL50803_3762, GL50803_8886, GL50803_87202, GL50803_16287, GL50803_7664, GL50803_17097, GL50803_17551, GL50803_16660, GL50803_40995, GL50803_16375, GL50803_135725, GL50803_13981, GL50803_15549, GL50803_17624
Mixed, incl. Intraciliary transport particle, and FCERI mediated MAPK activation: GL50803_14713, GL50803_15428, GL50803_11895, GL50803_17586, GL50803_17285, GL50803_8146, GL50803_11100, GL50803_17543, GL50803_9098, GL50803_17223, GL50803_17251, GL50803_8944, GL50803_8508, GL50803_9750, GL50803_137684, GL50803_14100, GL50803_87817, GL50803_16709, GL50803_16707, GL50803_5879, GL50803_16547, GL50803_17105, GL50803_3762, GL50803_8886, GL50803_87202, GL50803_16287, GL50803_7664, GL50803_17097, GL50803_17551, GL50803_16660, GL50803_40995, GL50803_16375, GL50803_135725, GL50803_13981, GL50803_15549, GL50803_17624
Mixed, incl. Intraciliary transport particle, and Outer dynein arm-docking complex subunit 4: GL50803_14713, GL50803_15428, GL50803_11895, GL50803_17586, GL50803_17285, GL50803_8146, GL50803_11100, GL50803_17543, GL50803_9098, GL50803_17223, GL50803_17251, GL50803_8944, GL50803_8508, GL50803_9750, GL50803_87817, GL50803_16709, GL50803_16707, GL50803_5879, GL50803_16547, GL50803_17105, GL50803_8886, GL50803_87202, GL50803_16287, GL50803_7664, GL50803_16660, GL50803_40995, GL50803_16375, GL50803_135725, GL50803_13981, GL50803_15549, GL50803_17624
Intraciliary transport particle, and Outer dynein arm-docking complex subunit 4: GL50803_14713, GL50803_15428, GL50803_11895, GL50803_8146, GL50803_11100, GL50803_17543, GL50803_9098, GL50803_17223, GL50803_17251, GL50803_8944, GL50803_8508, GL50803_9750, GL50803_87817, GL50803_16709, GL50803_16707, GL50803_16547, GL50803_17105, GL50803_8886, GL50803_87202, GL50803_16287, GL50803_7664, GL50803_16660, GL50803_40995, GL50803_16375, GL50803_15549, GL50803_17624
Intraciliary transport particle: GL50803_14713, GL50803_15428, GL50803_11100, GL50803_9098, GL50803_17223, GL50803_17251, GL50803_8944, GL50803_87817, GL50803_16709, GL50803_16707, GL50803_16547, GL50803_17105, GL50803_87202, GL50803_7664, GL50803_16660, GL50803_40995, GL50803_16375
Intraciliary transport particle B: GL50803_14713, GL50803_9098, GL50803_17223, GL50803_16707, GL50803_17105, GL50803_87202, GL50803_7664, GL50803_16660, GL50803_40995, GL50803_16375
Ciliary base, and Tetratricopeptide repeat: GL50803_87202, GL50803_7664, GL50803_16660, GL50803_40995, GL50803_16375
Intraciliary retrograde transport: GL50803_11100, GL50803_17251, GL50803_87817, GL50803_16709, GL50803_16547
Cargo trafficking to the periciliary membrane, and Outer dynein arm-docking complex subunit 4: GL50803_11895, GL50803_8146, GL50803_8508, GL50803_8886, GL50803_15549
Zinc finger, RING-type, and ANK repeat: GL50803_17608, GL50803_16227, GL50803_13360, GL50803_16537, GL50803_23492, GL50803_137703, GL50803_16820, GL50803_94662, GL50803_11389, GL50803_16326, GL50803_6602, GL50803_17015, GL50803_21505, GL50803_4843, GL50803_41687, GL50803_16541, GL50803_114120, GL50803_3760
Zinc finger, RING-type, and ANK repeat: GL50803_17608, GL50803_16227, GL50803_13360, GL50803_16537, GL50803_137703, GL50803_11389, GL50803_17015, GL50803_4843, GL50803_41687, GL50803_3760
ANK repeat: GL50803_17608, GL50803_16537, GL50803_11389, GL50803_17015, GL50803_41687
